One subsystem of EMBL GEMs Hyalangium minutum DSM 14724, a genome-scale metabolic model of Hyalangium minutum DSM 14724: 3 reactions and 3 genes.
The model file names no subsystems; reactions are grouped by the subsystem or pathway that their identifiers have in BiGG, VMH, KEGG or MetaCyc, so a group may be only a fragment of its pathway.

1. HSDx, EC 1.1.1.3
   L-Homoserine + NAD+ <=> L-Aspartate 4-semialdehyde + H+ + NADH  (cytosol)
   Genes: WP_044191970.1

2. L-allo-Threonine Aldolase, EC 4.1.2.5
   L-Allo-threonine => Acetaldehyde + Glycine  (cytosol)
   Genes: WP_044190883.1 or WP_052419653.1

3. Threonine aldolase, EC 4.1.2.5
   L-Threonine => Acetaldehyde + Glycine  (cytosol)
   Genes: WP_044190883.1 or WP_052419653.1

Genes: WP_044191970.1, WP_044190883.1, WP_052419653.1

Subsystem: Glycine, serine, alanine, and threonine metabolism